Oscillatoria_sp__PCC_6506__Oscillatoria_sp__PCC_9029_net_KBase_model (jackmeersman/ComputationalBiologyResearch): Pantothenate and CoA biosynthesis
Organism: Kamptonema sp. PCC 6506
11 reactions and 10 genes.
The model file names no subsystems; reactions are grouped by the subsystem or pathway that their identifiers have in BiGG, VMH, KEGG or MetaCyc, so a group may be only a fragment of its pathway.

- ATP + PAN <-> ADP + H+ + 4-phosphopantothenate in the cytosol_0. ATP:pantothenate 4'-phosphotransferase (EC 2.7.1.33), encoded by kb|g.595.peg.2847.
- CTP + L-Cysteine + 4-phosphopantothenate -> PPi + CMP + 2 H+ + (R)-4'-Phosphopantothenoyl-L-cysteine in the cytosol_0. 4 Phosphopantothenate L cysteine ligase (EC 6.3.2.5), encoded by kb|g.595.peg.242.
- H+ + (R)-4'-Phosphopantothenoyl-L-cysteine -> CO2 + Phosphopantetheine in the cytosol_0. N-[(R)-4'-Phosphopantothenoyl]-L-cysteine carboxy-lyase (EC 4.1.1.36), encoded by (kb|g.595.peg.242) and (kb|g.595.peg.242).
- ATP + Phosphopantetheine <-> PPi + Dephospho-CoA in the cytosol_0. ATP:pantetheine-4'-phosphate adenylyltransferase (EC 2.7.7.3), encoded by ((kb|g.595.peg.4732)) or ((kb|g.595.peg.835)).
- ATP + Dephospho-CoA -> ADP + CoA + H+ in the cytosol_0. ATP:dephospho-CoA 3'-phosphotransferase (EC 2.7.1.24), encoded by kb|g.595.peg.3950.
- ATP + L-Cysteine + 4-phosphopantothenate -> PPi + AMP + 2 H+ + (R)-4'-Phosphopantothenoyl-L-cysteine in the cytosol_0. 4 Phosphopantothenate L cysteine ligase (EC 6.3.2.5, 6.3.2.51), encoded by kb|g.595.peg.242.
- NADP + Pantoate <-> NADPH + H+ + 2-Dehydropantoate in the cytosol_0. Pantoate NADP 2 oxidoreductase (EC 1.1.1.169), encoded by ((kb|g.595.peg.5038)) or ((kb|g.595.peg.5289)) or ((kb|g.595.peg.5289)).
- H2O + 3-Methyl-2-oxobutanoate + 5-10-Methylenetetrahydrofolate <-> Tetrahydrofolate + 2-Dehydropantoate in the cytosol_0. 5 10 Methylenetetrahydrofolate 3 methyl 2 oxobutanoate hydroxymethyltransferase (EC 2.1.2.11), encoded by ((kb|g.595.peg.2701)) or ((kb|g.595.peg.1039)).
- NADPH + H+ + ALCTT <-> NADP + 2,3-Dihydroxy-isovalerate in the cytosol_0. 2,3-Dihydroxy-3-methylbutanoate:NADP+ oxidoreductase (isomerizing) (EC 1.1.1.86), encoded by ((kb|g.595.peg.5038)) or ((kb|g.595.peg.5038)).
- 2,3-Dihydroxy-isovalerate -> H2O + 3-Methyl-2-oxobutanoate in the cytosol_0. 2,3-Dihydroxy-3-methylbutanoate hydro-lyase (EC 4.2.1.9), encoded by kb|g.595.peg.176.
- CoA + apo-ACP -> Adenosine 3-5-bisphosphate + ACP in the cytosol_0. CoA:apo-[acyl-carrier-protein] pantetheinephosphotransferase (EC 2.7.8.-, 2.7.8.7), encoded by unknown gene.

Genes: kb|g.595.peg.242, kb|g.595.peg.176, kb|g.595.peg.3950, kb|g.595.peg.4732, kb|g.595.peg.835, kb|g.595.peg.2847, kb|g.595.peg.5038, kb|g.595.peg.5289, kb|g.595.peg.2701, kb|g.595.peg.1039